Organism: Canis familiaris

Inferred computationally, by protein orthology, from the curated human pathway; names of forms and residue numbers follow that pathway's proteins.

Steps, following the curated links (steps without a link are placed after those that make their inputs):

(1) NLRP1 senses MDP
Inputs: MDP + NLRP1
Outputs: MDP:NLRP1
Location: cytosol
Where:
  MDP = muramyl dipeptide
  MDP:NLRP1 = complex of MDP, NLRP1
PMID: 17349957
Next: step 2

(2) MDP:NLRP1 binds ATP
Inputs: ATP + MDP:NLRP1
Outputs: MDP:NLRP1:ATP
Location: cytosol
Where:
  MDP:NLRP1:ATP = complex of ATP, MDP:NLRP1
PMID: 17349957
Next: step 3

(3) NLRP1 oligomerizes
Inputs: MDP:NLRP1:ATP
Outputs: MDP:NLRP1:ATP oligomer
Location: cytosol
PMID: 17349957

(4) Bcl-2 and Bcl-XL bind NLRP1
Inputs: Bcl-2/Bcl-X(L) [mitochondrial outer membrane] + NLRP1 [cytosol]
Outputs: Bcl-2/Bcl-X(L):NLRP1 [mitochondrial outer membrane]
Where:
  Bcl-2/Bcl-X(L) = any of BCL2, BCL2L1
  Bcl-2/Bcl-X(L):NLRP1 = complex of Bcl-2/Bcl-X(L), NLRP1
PMID: 17418785

Genes (3): BCL2, BCL2L1, NLRP1

Pathway: The NLRP1 inflammasome
Reactome R-CFA-844455

Part of: Inflammasomes

PMID: 17349957, 17850338, 12191486, 16429160